Glycine biosynthesis in Mycobacterium dioxanotrophicus

Class: Amino-acid biosynthesis. Proteins placed by automatic annotation (unreviewed entries).

Sub-pathway: glycine from L-serine
Step 1 of 1: glycine hydroxymethyltransferase (EC 2.1.2.1). Genes: glyA (BTO20_08245, A0A1Y0C084), glyA (BTO20_27645, A0A1Y0C998), glyA (BTO20_32600, A0A1Y0CCA1)
  (6R)-5,10-methylene-5,6,7,8-tetrahydrofolate + glycine + H2O = (6S)-5,6,7,8-tetrahydrofolate + L-serine [RHEA:15481]
